Organism: Hordeum vulgare
Source: MapMan bin assignment (PLAZA 5.0)

Genes assigned to this bin (8):
Horvu_MOREX_1H01G175600, Horvu_MOREX_3H01G139200, Horvu_MOREX_3H01G307500, Horvu_MOREX_5H01G550800, Horvu_MOREX_5H01G619600, Horvu_MOREX_6H01G108800, Horvu_MOREX_6H01G127500, Horvu_MOREX_7H01G574300

MapMan bin: Cell wall organisation > cell wall proteins > hydroxyproline-rich glycoprotein activities > extensin activities > LRR-domain extensin
Identifier: 21.4.1.3.2
Parent bin: Cell wall organisation > cell wall proteins > hydroxyproline-rich glycoprotein activities > extensin activities
